Regulon: Cagra.1268s0022 targets
Species: Capsella grandiflora
Database: PlantRegMap
Method: promoter motif matches that lie in conserved elements or pass the FunTFBS conservation filter

Targets with a functional binding site (FunTFBS) (214):
Cagra.0050s0047, Cagra.0050s0124, Cagra.0050s0125, Cagra.0062s0028, Cagra.0084s0030, Cagra.0090s0023, Cagra.0114s0044, Cagra.0133s0014, Cagra.0154s0033, Cagra.0179s0004, Cagra.0193s0003, Cagra.0193s0004, Cagra.0202s0041, Cagra.0239s0022, Cagra.0248s0011, Cagra.0255s0016, Cagra.0255s0037, Cagra.0268s0020, Cagra.0268s0021, Cagra.0268s0022, Cagra.0380s0030, Cagra.0402s0038, Cagra.0427s0003, Cagra.0444s0005, Cagra.0445s0004,
Cagra.0448s0009, Cagra.0534s0013, Cagra.0534s0014, Cagra.0534s0016, Cagra.0534s0030, Cagra.0534s0031, Cagra.0537s0024, Cagra.0537s0025, Cagra.0551s0018, Cagra.0562s0040, Cagra.0568s0077, Cagra.0568s0146, Cagra.0570s0038, Cagra.0605s0047, Cagra.0613s0006, Cagra.0664s0078, Cagra.0684s0035, Cagra.0686s0033, Cagra.0686s0034, Cagra.0686s0071, Cagra.0686s0072, Cagra.0712s0013, Cagra.0716s0030, Cagra.0736s0008, Cagra.0753s0035,
Cagra.0769s0017, Cagra.0796s0022, Cagra.0824s0030, Cagra.0824s0031, Cagra.0824s0060, Cagra.0876s0027, Cagra.0878s0016, Cagra.0897s0004, Cagra.0897s0005, Cagra.0906s0026, Cagra.0909s0030, Cagra.0917s0037, Cagra.0917s0038, Cagra.0917s0042, Cagra.0925s0043, Cagra.0925s0071, Cagra.0925s0072, Cagra.0998s0011, Cagra.1013s0028, Cagra.10221s0015, Cagra.10304s0010, Cagra.10304s0011, Cagra.10427s0016, Cagra.10427s0038, Cagra.1062s0031,
Cagra.10664s0001, Cagra.1078s0006, Cagra.1078s0020, Cagra.10840s0006, Cagra.10840s0018, Cagra.1131s0004, Cagra.1157s0032, Cagra.11598s0009, Cagra.1194s0033, Cagra.12076s0006, Cagra.1225s0019, Cagra.1225s0096, Cagra.1225s0111, Cagra.1226s0004, Cagra.1262s0011, Cagra.1264s0013, Cagra.1301s0004, Cagra.1317s0061, Cagra.13365s0007, Cagra.13424s0003, Cagra.13424s0011, Cagra.13574s0001, Cagra.1365s0001, Cagra.1365s0002, Cagra.1365s0004,
Cagra.1365s0050, Cagra.1372s0013, Cagra.13768s0016, Cagra.1393s0001, Cagra.1393s0002, Cagra.1393s0003, Cagra.1451s0013, Cagra.1456s0004, Cagra.15017s0005, Cagra.15036s0052, Cagra.15036s0058, Cagra.1508s0057, Cagra.1508s0158, Cagra.1533s0003, Cagra.1562s0032, Cagra.1626s0036, Cagra.1629s0019, Cagra.1637s0002, Cagra.1670s0024, Cagra.1671s0015, Cagra.1671s0105, Cagra.1671s0316, Cagra.1671s0405, Cagra.1681s0037, Cagra.1681s0042,
Cagra.1714s0008, Cagra.1725s0009, Cagra.1757s0009, Cagra.1822s0022, Cagra.1822s0049, Cagra.1822s0074, Cagra.1850s0039, Cagra.1891s0003, Cagra.1891s0007, Cagra.1891s0008, Cagra.1968s0069, Cagra.1968s0115, Cagra.1981s0004, Cagra.2027s0005, Cagra.2098s0028, Cagra.2145s0001, Cagra.2145s0002, Cagra.2175s0018, Cagra.2175s0021, Cagra.2175s0022, Cagra.2235s0018, Cagra.2236s0008, Cagra.2238s0075, Cagra.2238s0089, Cagra.2238s0090,
Cagra.2248s0017, Cagra.2331s0002, Cagra.23907s0011, Cagra.23907s0012, Cagra.24049s0005, Cagra.24049s0006, Cagra.2418s0029, Cagra.2420s0016, Cagra.2460s0048, Cagra.2524s0003, Cagra.2524s0004, Cagra.2622s0050, Cagra.2625s0004, Cagra.2625s0008, Cagra.2848s0081, Cagra.3125s0008, Cagra.3181s0019, Cagra.3262s0002, Cagra.3356s0014, Cagra.3359s0008, Cagra.3418s0004, Cagra.3501s0034, Cagra.3501s0099, Cagra.3501s0110, Cagra.3527s0020,
Cagra.3527s0021, Cagra.3823s0019, Cagra.3823s0020, Cagra.4006s0020, Cagra.4006s0028, Cagra.4091s0002, Cagra.4170s0002, Cagra.4235s0007, Cagra.4243s0014, Cagra.4243s0019, Cagra.4247s0010, Cagra.4247s0018, Cagra.4326s0006, Cagra.4326s0007, Cagra.4395s0059, Cagra.4923s0003, Cagra.5013s0006, Cagra.5118s0027, Cagra.5641s0031, Cagra.5647s0013, Cagra.6034s0004, Cagra.6133s0030, Cagra.6164s0002, Cagra.6263s0010, Cagra.6321s0007,
Cagra.6677s0011, Cagra.6788s0009, Cagra.6845s0076, Cagra.6845s0077, Cagra.6942s0005, Cagra.7888s0009, Cagra.8346s0005, Cagra.8452s0001, Cagra.8452s0002, Cagra.8563s0001, Cagra.8563s0002, Cagra.9017s0005, Cagra.9217s0005, Cagra.9217s0016

Targets with a motif in a conserved element (831):
Cagra.0001s0015 Cagra.0003s0027 Cagra.0007s0036 Cagra.0007s0068 Cagra.0026s0001 Cagra.0026s0012 Cagra.0026s0016 Cagra.0026s0027 Cagra.0026s0028 Cagra.0026s0047 Cagra.0026s0054 Cagra.0026s0073 Cagra.0050s0010 Cagra.0050s0027 Cagra.0050s0088 Cagra.0050s0110 Cagra.0050s0130 Cagra.0050s0131 Cagra.0056s0003 Cagra.0056s0004 Cagra.0062s0027 Cagra.0062s0040 Cagra.0062s0041 Cagra.0068s0010 Cagra.0068s0011
Cagra.0084s0027 Cagra.0084s0041 Cagra.0084s0052 Cagra.0084s0054 Cagra.0086s0033 Cagra.0086s0045 Cagra.0086s0062 Cagra.0090s0027 Cagra.0096s0034 Cagra.0096s0040 Cagra.0096s0062 Cagra.0096s0080 Cagra.0096s0089 Cagra.0096s0090 Cagra.0110s0013 Cagra.0114s0011 Cagra.0114s0025 Cagra.0114s0031 Cagra.0114s0047 Cagra.0114s0056 Cagra.0114s0069 Cagra.0133s0030 Cagra.0133s0070 Cagra.0133s0109 Cagra.0133s0110
Cagra.0133s0124 Cagra.0134s0010 Cagra.0134s0016 Cagra.0147s0010 Cagra.0154s0018 Cagra.0154s0027 Cagra.0157s0011 Cagra.0160s0006 Cagra.0167s0012 Cagra.0179s0003 Cagra.0179s0041 Cagra.0179s0044 Cagra.0202s0003 Cagra.0202s0037 Cagra.0205s0001 Cagra.0205s0002 Cagra.0210s0006 Cagra.0216s0010 Cagra.0216s0045 Cagra.0218s0005 Cagra.0228s0007 Cagra.0239s0020 Cagra.0239s0053 Cagra.0239s0077 Cagra.0239s0078
Cagra.0239s0079 Cagra.0244s0007 Cagra.0248s0025 Cagra.0248s0032 Cagra.0248s0033 Cagra.0248s0101 Cagra.0248s0109 Cagra.0248s0118 Cagra.0248s0119 Cagra.0248s0120 Cagra.0255s0001 Cagra.0255s0010 Cagra.0255s0024 Cagra.0255s0035 Cagra.0259s0005 Cagra.0263s0009 Cagra.0268s0009 Cagra.0268s0024 Cagra.0277s0012 Cagra.0288s0004 Cagra.0288s0006 Cagra.0288s0007 Cagra.0288s0009 Cagra.0301s0008 Cagra.0301s0016
Cagra.0316s0023 Cagra.0316s0035 Cagra.0316s0075 Cagra.0334s0020 Cagra.0338s0025 Cagra.0342s0003 Cagra.0342s0005 Cagra.0342s0008 Cagra.0342s0041 Cagra.0342s0043 Cagra.0380s0009 Cagra.0380s0042 Cagra.0380s0065 Cagra.0381s0004 Cagra.0389s0010 Cagra.0391s0007 Cagra.0402s0010 Cagra.0402s0028 Cagra.0402s0051 Cagra.0402s0052 Cagra.0417s0007 Cagra.0434s0037 Cagra.0434s0053 Cagra.0434s0063 Cagra.0434s0064
Cagra.0447s0006 Cagra.0447s0013 Cagra.0448s0020 Cagra.0450s0015 Cagra.0450s0019 Cagra.0450s0025 Cagra.0483s0064 Cagra.0483s0065 Cagra.0495s0028 Cagra.0495s0033 Cagra.0495s0064 Cagra.0534s0027 Cagra.0534s0035 Cagra.0534s0048 Cagra.0535s0001 Cagra.0542s0058 Cagra.0551s0060 Cagra.0551s0064 Cagra.0562s0052 Cagra.0562s0055 Cagra.0568s0003 Cagra.0568s0004 Cagra.0568s0107 Cagra.0568s0112 Cagra.0568s0116
Cagra.0568s0125 Cagra.0568s0140 Cagra.0569s0001 Cagra.0569s0014 Cagra.0569s0015 Cagra.0570s0031 Cagra.0570s0042 Cagra.0578s0002 Cagra.0578s0062 Cagra.0578s0084 Cagra.0578s0085 Cagra.0594s0010 Cagra.0594s0014 Cagra.0605s0024 Cagra.0605s0025 Cagra.0605s0059 Cagra.0605s0109 Cagra.0608s0014 Cagra.0612s0005 Cagra.0612s0093 Cagra.0629s0014 Cagra.0645s0015 Cagra.0664s0006 Cagra.0664s0018 Cagra.0664s0019
Cagra.0664s0026 Cagra.0664s0030 Cagra.0664s0048 Cagra.0664s0068 Cagra.0664s0069 Cagra.0664s0083 Cagra.0664s0084 Cagra.0666s0010 Cagra.0666s0012 Cagra.0666s0013 Cagra.0666s0017 Cagra.0666s0019 Cagra.0666s0029 Cagra.0666s0030 Cagra.0682s0001 Cagra.0686s0020 Cagra.0686s0024 Cagra.0686s0028 Cagra.0686s0030 Cagra.0686s0079 Cagra.0686s0087 Cagra.0686s0089 Cagra.0691s0003 Cagra.0698s0009 Cagra.0698s0010
Cagra.0698s0022 Cagra.0701s0022 Cagra.0701s0025 Cagra.0712s0002 Cagra.0712s0019 Cagra.0712s0024 Cagra.0716s0061 Cagra.0716s0071 Cagra.0751s0023 Cagra.0769s0019 Cagra.0769s0020 Cagra.0787s0016 Cagra.0796s0009 Cagra.0799s0095 Cagra.0799s0112 Cagra.0807s0005 Cagra.0812s0002 Cagra.0812s0012 Cagra.0812s0025 Cagra.0812s0030 Cagra.0824s0016 Cagra.0824s0023 Cagra.0824s0044 Cagra.0824s0045 Cagra.0824s0051
Cagra.0824s0104 Cagra.0834s0043 Cagra.0839s0007 Cagra.0844s0006 Cagra.0844s0029 Cagra.0846s0008 Cagra.0846s0009 Cagra.0846s0012 Cagra.0846s0013 Cagra.0860s0023 Cagra.0860s0024 Cagra.0860s0030 Cagra.0876s0007 Cagra.0884s0002 Cagra.0888s0019 Cagra.0891s0018 Cagra.0891s0019 Cagra.0891s0027 Cagra.0891s0028 Cagra.0891s0041 Cagra.0891s0042 Cagra.0891s0043 Cagra.0891s0056 Cagra.0891s0081 Cagra.0891s0082
Cagra.0891s0089 Cagra.0891s0095 Cagra.0897s0009 Cagra.0897s0015 Cagra.0897s0016 Cagra.0897s0082 Cagra.0906s0006 Cagra.0906s0015 Cagra.0909s0004 Cagra.0914s0001 Cagra.0917s0016 Cagra.0917s0017 Cagra.0917s0070 Cagra.0925s0016 Cagra.0925s0064 Cagra.0925s0080 Cagra.0926s0008 Cagra.0926s0009 Cagra.0926s0024 Cagra.0926s0041 Cagra.0946s0024 Cagra.0946s0032 Cagra.0952s0001 Cagra.0952s0011 Cagra.0964s0008
Cagra.0993s0006 Cagra.0993s0007 Cagra.0993s0015 Cagra.0993s0077 Cagra.1004s0009 Cagra.1013s0001 Cagra.1013s0006 Cagra.1013s0046 Cagra.1013s0049 Cagra.10221s0002 Cagra.10221s0024 Cagra.1036s0023 Cagra.1036s0040 Cagra.1036s0057 Cagra.1036s0070 Cagra.1036s0072 Cagra.10427s0001 Cagra.10427s0013 Cagra.1043s0012 Cagra.1043s0029 Cagra.10445s0012 Cagra.1060s0003 Cagra.1062s0023 Cagra.1062s0025 Cagra.1062s0047
Cagra.1062s0060 Cagra.10726s0008 Cagra.10726s0013 Cagra.1074s0002 Cagra.1078s0004 Cagra.10840s0003 Cagra.1085s0057 Cagra.1085s0074 Cagra.1085s0083 Cagra.1097s0008 Cagra.1100s0005 Cagra.11220s0004 Cagra.1125s0018 Cagra.1131s0005 Cagra.1131s0006 Cagra.1136s0010 Cagra.11546s0014 Cagra.1157s0027 Cagra.11598s0002 Cagra.11598s0006 Cagra.11598s0007 Cagra.1189s0006 Cagra.1189s0033 Cagra.1194s0009 Cagra.1194s0044
Cagra.1194s0050 Cagra.1194s0062 Cagra.1194s0074 Cagra.1202s0001 Cagra.12076s0002 Cagra.12076s0011 Cagra.1211s0017 Cagra.1216s0013 Cagra.1225s0032 Cagra.1225s0079 Cagra.1225s0085 Cagra.1225s0110 Cagra.1226s0045 Cagra.1226s0059 Cagra.1226s0060 Cagra.1226s0065 Cagra.1226s0092 Cagra.12450s0003 Cagra.1249s0002 Cagra.1255s0004 Cagra.1264s0004 Cagra.12686s0005 Cagra.13056s0008 Cagra.1305s0014 Cagra.1305s0022
Cagra.13170s0004 Cagra.13170s0007 Cagra.1317s0033 Cagra.1329s0004 Cagra.13389s0005 Cagra.13489s0001 Cagra.13578s0001 Cagra.13611s0003 Cagra.1361s0009 Cagra.1361s0016 Cagra.1361s0067 Cagra.1365s0012 Cagra.1365s0051 Cagra.1365s0052 Cagra.1365s0057 Cagra.1365s0078 Cagra.1365s0089 Cagra.1365s0107 Cagra.1365s0113 Cagra.1372s0032 Cagra.1372s0033 Cagra.13768s0014 Cagra.1378s0010 Cagra.1383s0011 Cagra.1390s0001
Cagra.1390s0004 Cagra.1393s0007 Cagra.13960s0005 Cagra.1398s0023 Cagra.1398s0029 Cagra.1399s0010 Cagra.14002s0001 Cagra.14151s0006 Cagra.15036s0041 Cagra.15036s0044 Cagra.1504s0047 Cagra.1504s0056 Cagra.1504s0057 Cagra.1504s0068 Cagra.1504s0069 Cagra.1504s0070 Cagra.1508s0004 Cagra.1508s0013 Cagra.1508s0015 Cagra.1508s0016 Cagra.1508s0051 Cagra.1508s0052 Cagra.1508s0078 Cagra.1508s0079 Cagra.1508s0080
Cagra.1508s0103 Cagra.1508s0175 Cagra.15158s0002 Cagra.1517s0028 Cagra.1517s0029 Cagra.1517s0033 Cagra.1517s0034 Cagra.1517s0040 Cagra.15322s0001 Cagra.15322s0002 Cagra.1535s0008 Cagra.1535s0014 Cagra.1561s0003 Cagra.1561s0004 Cagra.1561s0043 Cagra.1561s0044 Cagra.1561s0046 Cagra.1561s0053 Cagra.1561s0054 Cagra.1561s0058 Cagra.1562s0034 Cagra.1569s0001 Cagra.1569s0002 Cagra.15822s0003 Cagra.15822s0009
Cagra.15822s0010 Cagra.15822s0013 Cagra.1597s0019 Cagra.1618s0005 Cagra.1619s0002 Cagra.16217s0001 Cagra.1626s0057 Cagra.1629s0021 Cagra.1629s0062 Cagra.1629s0080 Cagra.1629s0091 Cagra.1632s0035 Cagra.1637s0004 Cagra.1642s0041 Cagra.1642s0064 Cagra.1642s0085 Cagra.1642s0087 Cagra.1655s0056 Cagra.1659s0004 Cagra.16630s0004 Cagra.16630s0009 Cagra.1670s0008 Cagra.1671s0020 Cagra.1671s0024 Cagra.1671s0025
Cagra.1671s0166 Cagra.1671s0202 Cagra.1671s0203 Cagra.1671s0205 Cagra.1671s0251 Cagra.1671s0252 Cagra.1671s0297 Cagra.1671s0307 Cagra.16771s0003 Cagra.16778s0005 Cagra.1681s0002 Cagra.1681s0003 Cagra.1681s0005 Cagra.1681s0013 Cagra.1681s0022 Cagra.1681s0036 Cagra.1681s0051 Cagra.1718s0004 Cagra.1718s0008 Cagra.1725s0054 Cagra.1725s0059 Cagra.1725s0076 Cagra.1725s0088 Cagra.1725s0093 Cagra.1725s0127
Cagra.1742s0004 Cagra.1742s0016 Cagra.1742s0048 Cagra.1744s0009 Cagra.1752s0002 Cagra.1757s0017 Cagra.1772s0013 Cagra.1777s0011 Cagra.18121s0015 Cagra.18223s0002 Cagra.1822s0006 Cagra.1838s0006 Cagra.1884s0012 Cagra.1889s0003 Cagra.1889s0011 Cagra.1891s0020 Cagra.1914s0037 Cagra.1945s0003 Cagra.1945s0004 Cagra.1953s0001 Cagra.1960s0008 Cagra.1961s0013 Cagra.1961s0054 Cagra.1961s0077 Cagra.1968s0057
Cagra.1968s0092 Cagra.1968s0116 Cagra.1968s0128 Cagra.1968s0140 Cagra.1968s0151 Cagra.1995s0008 Cagra.2007s0048 Cagra.2007s0049 Cagra.20132s0002 Cagra.20132s0009 Cagra.2026s0007 Cagra.2026s0008 Cagra.2026s0019 Cagra.2026s0020 Cagra.20943s0007 Cagra.2098s0070 Cagra.2098s0071 Cagra.2098s0081 Cagra.21096s0001 Cagra.21102s0002 Cagra.2117s0065 Cagra.2151s0007 Cagra.2179s0038 Cagra.2179s0039 Cagra.2179s0051
Cagra.2197s0024 Cagra.21986s0008 Cagra.21986s0009 Cagra.2236s0041 Cagra.2238s0018 Cagra.2238s0019 Cagra.2238s0030 Cagra.2238s0082 Cagra.2238s0097 Cagra.2238s0098 Cagra.2238s0104 Cagra.2240s0009 Cagra.2240s0018 Cagra.2240s0020 Cagra.2240s0021 Cagra.2240s0022 Cagra.2240s0023 Cagra.2281s0005 Cagra.2281s0034 Cagra.22847s0002 Cagra.2306s0007 Cagra.2306s0015 Cagra.2306s0018 Cagra.2306s0026 Cagra.2310s0001
Cagra.2337s0004 Cagra.2342s0003 Cagra.2346s0010 Cagra.2346s0024 Cagra.2350s0019 Cagra.2350s0040 Cagra.2350s0086 Cagra.2350s0090 Cagra.2350s0109 Cagra.2369s0003 Cagra.2374s0030 Cagra.2374s0065 Cagra.2383s0010 Cagra.23907s0013 Cagra.2418s0018 Cagra.2418s0019 Cagra.2418s0024 Cagra.2418s0030 Cagra.24333s0001 Cagra.2438s0030 Cagra.2438s0031 Cagra.2438s0040 Cagra.2460s0042 Cagra.2471s0014 Cagra.2471s0020
Cagra.2471s0039 Cagra.2471s0054 Cagra.2489s0008 Cagra.2515s0006 Cagra.2515s0015 Cagra.2515s0033 Cagra.2515s0048 Cagra.2515s0052 Cagra.2515s0053 Cagra.2515s0056 Cagra.2515s0057 Cagra.2515s0062 Cagra.2515s0063 Cagra.2516s0012 Cagra.2519s0020 Cagra.2564s0012 Cagra.25917s0014 Cagra.2622s0024 Cagra.2623s0008 Cagra.2623s0009 Cagra.2625s0005 Cagra.26283s0001 Cagra.26283s0003 Cagra.2641s0003 Cagra.2641s0008
Cagra.2641s0011 Cagra.2692s0024 Cagra.2692s0026 Cagra.2692s0027 Cagra.2692s0028 Cagra.2771s0013 Cagra.2776s0005 Cagra.2776s0006 Cagra.2848s0041 Cagra.2848s0042 Cagra.2848s0043 Cagra.2848s0051 Cagra.2848s0052 Cagra.2848s0086 Cagra.2848s0087 Cagra.2848s0088 Cagra.2897s0008 Cagra.2961s0002 Cagra.2961s0011 Cagra.2961s0013 Cagra.2961s0034 Cagra.2968s0003 Cagra.2991s0010 Cagra.2991s0028 Cagra.2991s0029
Cagra.3125s0009 Cagra.3126s0001 Cagra.3126s0017 Cagra.3166s0049 Cagra.3217s0013 Cagra.3271s0006 Cagra.3285s0007 Cagra.3285s0016 Cagra.3325s0009 Cagra.3346s0028 Cagra.3356s0001 Cagra.3356s0002 Cagra.3356s0029 Cagra.3356s0067 Cagra.3356s0068 Cagra.3373s0008 Cagra.3373s0029 Cagra.3373s0030 Cagra.3418s0002 Cagra.3418s0008 Cagra.3467s0001 Cagra.3467s0040 Cagra.3474s0019 Cagra.3501s0032 Cagra.3501s0067
Cagra.3501s0076 Cagra.3501s0088 Cagra.3501s0111 Cagra.3501s0136 Cagra.3501s0138 Cagra.3514s0003 Cagra.3514s0004 Cagra.3517s0004 Cagra.3517s0039 Cagra.3517s0040 Cagra.3519s0028 Cagra.3519s0032 Cagra.3519s0033 Cagra.3527s0004 Cagra.3527s0031 Cagra.3527s0035 Cagra.3527s0050 Cagra.3527s0068 Cagra.3598s0005 Cagra.3598s0008 Cagra.3598s0010 Cagra.3598s0011 Cagra.3598s0017 Cagra.3641s0008 Cagra.3691s0001
Cagra.3706s0003 Cagra.3706s0004 Cagra.3706s0006 Cagra.3745s0010 Cagra.3782s0005 Cagra.3793s0002 Cagra.3793s0003 Cagra.3793s0015 Cagra.3807s0001 Cagra.3807s0042 Cagra.3807s0052 Cagra.3823s0023 Cagra.3930s0008 Cagra.3954s0024 Cagra.3954s0027 Cagra.3960s0002 Cagra.3960s0007 Cagra.4031s0015 Cagra.4031s0036 Cagra.4031s0053 Cagra.4044s0004 Cagra.4082s0031 Cagra.4091s0027 Cagra.4093s0017 Cagra.4093s0027
Cagra.4153s0009 Cagra.4153s0010 Cagra.4195s0005 Cagra.4237s0016 Cagra.4237s0017 Cagra.4237s0018 Cagra.4268s0006 Cagra.4290s0002 Cagra.4290s0015 Cagra.4329s0005 Cagra.4348s0012 Cagra.4354s0002 Cagra.4354s0006 Cagra.4395s0023 Cagra.4395s0027 Cagra.4395s0063 Cagra.4395s0169 Cagra.4395s0212 Cagra.4395s0213 Cagra.4396s0035 Cagra.4396s0072 Cagra.4396s0073 Cagra.4553s0020 Cagra.4553s0031 Cagra.4553s0032
Cagra.4610s0006 Cagra.4622s0005 Cagra.4686s0005 Cagra.4694s0004 Cagra.4694s0013 Cagra.4714s0005 Cagra.4739s0014 Cagra.4824s0003 Cagra.4845s0007 Cagra.4845s0009 Cagra.4849s0015 Cagra.4894s0004 Cagra.4894s0008 Cagra.4894s0019 Cagra.4909s0001 Cagra.4909s0026 Cagra.4909s0032 Cagra.4923s0006 Cagra.4923s0007 Cagra.4978s0002 Cagra.5013s0009 Cagra.5118s0017 Cagra.5120s0004 Cagra.5222s0005 Cagra.5323s0004
Cagra.5323s0005 Cagra.5323s0008 Cagra.5414s0027 Cagra.5414s0036 Cagra.5414s0053 Cagra.5494s0007 Cagra.5525s0001 Cagra.5557s0007 Cagra.5588s0012 Cagra.5742s0007 Cagra.5742s0021 Cagra.5961s0006 Cagra.6054s0003 Cagra.6133s0010 Cagra.6133s0021 Cagra.6133s0034 Cagra.6160s0007 Cagra.6170s0005 Cagra.6254s0003 Cagra.6254s0008 Cagra.6254s0009 Cagra.6254s0012 Cagra.6254s0013 Cagra.6254s0024 Cagra.6263s0007
Cagra.6414s0002 Cagra.6420s0008 Cagra.6456s0007 Cagra.6624s0028 Cagra.6624s0041 Cagra.6652s0003 Cagra.6652s0005 Cagra.6677s0007 Cagra.6692s0005 Cagra.6692s0006 Cagra.6767s0002 Cagra.6777s0011 Cagra.6777s0027 Cagra.6845s0009 Cagra.6845s0045 Cagra.6942s0001 Cagra.6942s0004 Cagra.6942s0015 Cagra.6942s0044 Cagra.6943s0013 Cagra.6952s0016 Cagra.7055s0010 Cagra.7055s0011 Cagra.7094s0004 Cagra.7234s0003
Cagra.7234s0004 Cagra.7242s0007 Cagra.7352s0008 Cagra.7365s0004 Cagra.7393s0005 Cagra.7526s0020 Cagra.7526s0029 Cagra.7786s0001 Cagra.7865s0011 Cagra.8004s0002 Cagra.8005s0003 Cagra.8005s0017 Cagra.8024s0008 Cagra.8130s0002 Cagra.8164s0004 Cagra.8415s0002 Cagra.8477s0008 Cagra.8586s0005 Cagra.8632s0002 Cagra.8632s0003 Cagra.8632s0006 Cagra.8874s0008 Cagra.8874s0012 Cagra.8967s0011 Cagra.9128s0003
Cagra.9490s0017 Cagra.9566s0006 Cagra.9801s0002 Cagra.9801s0010 Cagra.9801s0018 Cagra.9801s0022
